Tyrosine metabolism - Staphylococcus hyicus
KEGG pathway shu00350
Organism: Staphylococcus hyicus (Prokaryotes > Bacteria > Bacilli > Staphylococcus)
Genes are placed on KEGG's reference pathway by orthology. The organism may not use every step.
Only part of this genome's gene assignments is listed here.
Class: Metabolism > Amino acid metabolism

## Reactions
* L-Tyrosine <=> 3-(4-Hydroxyphenyl)pyruvate. L-Tyrosine + 2-Oxoglutarate <=> 3-(4-Hydroxyphenyl)pyruvate + L-Glutamate (R00734, EC 2.6.1.9). Catalysed by histidinol-phosphate aminotransferase: hisC (SHYC_01705), hisC-2 (SHYC_10100).
* Succinate semialdehyde => Succinate. Succinate semialdehyde + NAD+ + H2O <=> Succinate + NADH + H+ (R00713, EC 1.2.1.16). Catalysed by succinate-semialdehyde dehydrogenase / glutarate-semialdehyde dehydrogenase: gabD-1 (SHYC_01265), gabD-2 (SHYC_01765).
* Succinate semialdehyde => Succinate. Succinate semialdehyde + NADP+ + H2O <=> Succinate + NADPH + H+ (R00714, EC 1.2.1.16, 1.2.1.79). Catalysed by succinate-semialdehyde dehydrogenase / glutarate-semialdehyde dehydrogenase: gabD-1, gabD-2.
